Regulon: 490404 targets
Species: Arabidopsis lyrata
Database: PlantRegMap
Method: promoter scan with the factor's binding motif, no further support

Genes with the motif in their promoter (446):
311805, 312119, 313260, 313345, 313859, 314063, 314728, 316895, 317684, 318077, 318457, 318569, 318838, 318898, 319434, 320430, 321431, 322211, 323065, 323150, 324760, 324761, 326692, 326918, 327213,
327243, 328652, 329373, 329577, 330483, 330738, 331067, 331242, 331373, 332011, 332347, 333042, 333429, 333508, 335316, 336216, 336548, 337999, 338150, 338172, 339481, 340457, 340841, 341089, 341583,
342752, 343769, 343937, 344762, 345604, 345605, 345606, 346222, 346360, 346776, 347231, 347316, 347486, 348285, 351577, 351979, 352690, 353031, 355259, 355577, 355774, 356466, 357044, 357682, 358227,
358470, 470282, 470402, 470760, 470882, 471022, 471138, 471608, 471708, 471894, 471910, 471936, 472005, 472167, 472337, 472410, 472612, 472613, 472736, 472912, 472948, 473053, 473128, 473200, 473308,
473802, 473812, 473882, 473920, 474074, 474250, 474319, 474427, 474438, 474812, 474976, 475314, 475649, 475677, 475798, 475851, 475863, 476156, 476184, 476282, 476337, 476546, 476547, 476762, 476801,
477341, 477856, 477947, 478023, 478268, 478351, 478434, 478556, 478624, 478625, 478737, 478964, 478974, 479020, 479531, 479655, 479684, 479734, 479745, 479811, 480065, 480303, 480841, 481012, 481095,
481379, 481420, 481640, 481754, 482026, 482201, 482509, 482979, 483365, 483579, 483929, 483960, 484023, 484068, 484624, 484911, 484937, 484971, 485082, 485258, 485398, 485445, 485693, 485694, 485977,
486008, 486135, 486728, 487134, 487468, 487469, 487606, 487684, 487685, 487780, 488028, 488062, 488063, 488161, 488230, 488578, 488746, 488750, 489072, 489681, 489751, 490351, 490353, 490821, 490969,
490970, 491019, 491257, 491392, 491409, 491448, 491840, 492007, 492099, 492227, 492247, 492249, 492303, 492454, 492696, 492714, 492770, 492876, 492924, 493140, 493891, 494048, 494355, 494469, 494519,
494731, 494924, 495116, 495482, 495530, 495540, 495579, 495650, 495757, 495982, 496078, 496148, 496583, 497286, 887308, 887669, 887697, 889546, 889839, 890493, 890911, 891298, 891372, 892707, 892791,
893382, 894457, 894458, 894483, 894861, 895302, 896621, 896853, 896947, 897229, 897439, 897452, 898140, 899400, 899721, 899771, 901492, 901596, 901922, 902367, 902586, 903390, 904320, 904328, 905122,
905858, 905989, 906015, 906672, 906871, 907024, 907494, 907627, 907697, 908255, 910347, 910428, 910879, 911060, 911114, 911609, 912305, 912995, 913085, 913177, 913815, 913850, 914012, 914555, 914570,
914626, 914949, 915598, 915731, 915922, 915959, 915963, 916107, 916160, 917075, 917448, 917537, 918079, 918552, 918780, 918888, 918978, 920084, 920124, 920383, 920395, 920490, 920600, 920643, 920808,
921153, 921186, 921188, 921526, 922079, 922210, 922845, 922950, 923216, 923336, 923618, 923704, 923779, 923815, 924345, 925084, 925128, 925145, 925181, 925191, 925257, 925338, 925746, 925777, 925784,
925854, 925891, 926307, 926344, 926363, 926580, 926969, 927040, 927147, 927225, 927517, 927805, 927806, 927987, 928310, 928396, 929319, 929631, 929670, 930075, 930161, 930309, 930417, 930504, 930618,
930629, 931186, 931283, 931326, 931715, 931828, 931863, 932494, 932579, 932755, 932907, 933302, 933370, 933450, 933740, 934868, 935155, 935540, 935675, 936280, 936587, 936692, 936830, 936875, 937111,
937226, 937291, 937309, 937390, 937473, 937778, 938338, 938369, 938438, 938456, 939874, 940109, 940329, 940626, 940824, 941221, 941343, 941441, 941442, 941935, 942697, 944022, 944044, 944140, 944495,
945399, 945445, 945714, 945914, 945994, 946367, 948195, 948239, 948479, 949154, 950166, 950378, 950476, 950590, 950690, 950713, 951273, 951414, 951571, 951661, 952449
